One subsystem of EMBL GEMs Phaseolibacter flectens ATCC 12775, a genome-scale metabolic model of Phaseolibacter flectens ATCC 12775: 172 reactions and 20 genes (part 2 of 2).
The model file names no subsystems; reactions are grouped by the subsystem or pathway that their identifiers have in BiGG, VMH, KEGG or MetaCyc, so a group may be only a fragment of its pathway.

90. Glycerophosphodiester phosphodiesterase (Glycerophosphoserine), EC 3.1.4.46
   Glycerophosphoserine + H2O → Glycerol 3-phosphate + H+ + L-Serine  (cytosol)
   Genes: WP_028685285.1

91. Glycerophosphodiester phosphodiesterase (Glycerophosphoinositol), EC 3.1.4.44
   Sn-Glycero-3-phospho-1-inositol + H2O → Glycerol 3-phosphate + H+ + Myo-Inositol  (cytosol)
   Genes: WP_028685285.1

92. Lysophospholipase L2 (2-acylglycerophosphotidate, n-C12:0), EC 3.1.1.5
   2-dodecanoyl-sn-glycerol 3-phosphate + H2O → Dodecanoate (n-C12:0) + Glycerol 3-phosphate + 2 H+  (cytosol)
   Genes: WP_028685418.1

93. 2-acyl-glycerophospho-ethanolamine acyltransferase (n-C12:0)
   2-Acyl-sn-glycero-3-phosphoethanolamine (n-C12:0) + ATP + Dodecanoate (n-C12:0) → AMP + Phosphatidylethanolamine (didodecanoyl, n-C12:0) + Diphosphate  (cytosol)
   Genes: WP_028684583.1

94. 2-acyl-glycerophospho-glycerol acyltransferase (n-C12:0)
   2-Acyl-sn-glycero-3-phosphoglycerol (n-C12:0) + ATP + Dodecanoate (n-C12:0) → AMP + Phosphatidylglycerol (didodecanoyl, n-C12:0) + Diphosphate  (cytosol)
   Genes: WP_028684583.1

95. Lysophospholipase L2 (2-acylglycerophosphotidate, n-C14:0), EC 3.1.1.5
   2-tetradecanoyl-sn-glycerol 3-phosphate + H2O → Glycerol 3-phosphate + 2 H+ + Tetradecanoate (n-C14:0)  (cytosol)
   Genes: WP_028685418.1

96. 2-acyl-glycerophospho-ethanolamine acyltransferase (n-C14:0)
   2-Acyl-sn-glycero-3-phosphoethanolamine (n-C14:0) + ATP + Tetradecanoate (n-C14:0) → AMP + Phosphatidylethanolamine (ditetradecanoyl, n-C14:0) + Diphosphate  (cytosol)
   Genes: WP_028684583.1

97. 2-acyl-glycerophospho-glycerol acyltransferase (n-C14:0)
   2-Acyl-sn-glycero-3-phosphoglycerol (n-C14:0) + ATP + Tetradecanoate (n-C14:0) → AMP + Phosphatidylglycerol (ditetradecanoyl, n-C14:0) + Diphosphate  (cytosol)
   Genes: WP_028684583.1

98. Lysophospholipase L2 (2-acylglycerophosphotidate, n-C14:1), EC 3.1.1.5
   2-tetradec-7-enoyl-sn-glycerol 3-phosphate + H2O → Glycerol 3-phosphate + 2 H+ + Tetradecenoate (n-C14:1)  (cytosol)
   Genes: WP_028685418.1

99. 2-acyl-glycerophospho-ethanolamine acyltransferase (n-C14:1)
   2-Acyl-sn-glycero-3-phosphoethanolamine (n-C14:1) + ATP + Tetradecenoate (n-C14:1) → AMP + Phosphatidylethanolamine (ditetradec-7-enoyl, n-C14:1) + Diphosphate  (cytosol)
   Genes: WP_028684583.1

100. 2-acyl-glycerophospho-glycerol acyltransferase (n-C14:1)
   2-Acyl-sn-glycero-3-phosphoglycerol (n-C14:1) + ATP + Tetradecenoate (n-C14:1) → AMP + Phosphatidylglycerol (ditetradec-7-enoyl, n-C14:1) + Diphosphate  (cytosol)
   Genes: WP_028684583.1

101. Lysophospholipase L2 (2-acylglycerophosphotidate, n-C16:0), EC 3.1.1.5
   2-hexadecanoyl-sn-glycerol 3-phosphate + H2O → Glycerol 3-phosphate + 2 H+ + Hexadecanoate (n-C16:0)  (cytosol)
   Genes: WP_028685418.1

102. 2-acyl-glycerophospho-ethanolamine acyltransferase (n-C16:0), EC 2.3.1.40
   2-Acyl-sn-glycero-3-phosphoethanolamine (n-C16:0) + ATP + Hexadecanoate (n-C16:0) → AMP + Phosphatidylethanolamine (dihexadecanoyl, n-C16:0) + Diphosphate  (cytosol)
   Genes: WP_028684583.1

103. 2-acyl-glycerophospho-glycerol acyltransferase (n-C16:0)
   2-Acyl-sn-glycero-3-phosphoglycerol (n-C16:0) + ATP + Hexadecanoate (n-C16:0) → AMP + Phosphatidylglycerol (dihexadecanoyl, n-C16:0) + Diphosphate  (cytosol)
   Genes: WP_028684583.1

104. Lysophospholipase L2 (2-acylglycerophosphotidate, n-C16:1)
   2-hexadec-9-enoyl-sn-glycerol 3-phosphate + H2O → Glycerol 3-phosphate + 2 H+ + Hexadecenoate (n-C16:1)  (cytosol)
   Genes: WP_028685418.1

105. 2-acyl-glycerophospho-ethanolamine acyltransferase (n-C16:1)
   2-Acyl-sn-glycero-3-phosphoethanolamine (n-C16:1) + ATP + Hexadecenoate (n-C16:1) → AMP + Phosphatidylethanolamine (dihexadec-9enoyl, n-C16:1) + Diphosphate  (cytosol)
   Genes: WP_028684583.1

106. 2-acyl-glycerophospho-glycerol acyltransferase (n-C16:1)
   2-Acyl-sn-glycero-3-phosphoglycerol (n-C16:1) + ATP + Hexadecenoate (n-C16:1) → AMP + Phosphatidylglycerol (dihexadec-9-enoyl, n-C16:1) + Diphosphate  (cytosol)
   Genes: WP_028684583.1

107. Lysophospholipase L2 (2-acylglycerophosphotidate, n-C18:0), EC 3.1.1.5
   2-octadecanoyl-sn-glycerol 3-phosphate + H2O → Glycerol 3-phosphate + 2 H+ + Octadecanoate (n-C18:0)  (cytosol)
   Genes: WP_028685418.1

108. 2-acyl-glycerophospho-ethanolamine acyltransferase (n-C18:0), EC 2.3.1.40
   2-Acyl-sn-glycero-3-phosphoethanolamine (n-C18:0) + ATP + Octadecanoate (n-C18:0) → AMP + Phosphatidylethanolamine (dioctadecanoyl, n-C18:0) + Diphosphate  (cytosol)
   Genes: WP_028684583.1

109. 2-acyl-glycerophospho-glycerol acyltransferase (n-C18:0)
   2-Acyl-sn-glycero-3-phosphoglycerol (n-C18:0) + ATP + Octadecanoate (n-C18:0) → AMP + Phosphatidylglycerol (dioctadecanoyl, n-C18:0) + Diphosphate  (cytosol)
   Genes: WP_028684583.1

110. Lysophospholipase L2 (2-acylglycerophosphotidate, n-C18:1)
   2-octadec-11-enoyl-sn-glycerol 3-phosphate + H2O → Glycerol 3-phosphate + 2 H+ + Octadecenoate (n-C18:1)  (cytosol)
   Genes: WP_028685418.1

111. 2-acyl-glycerophospho-ethanolamine acyltransferase (n-C18:1)
   2-Acyl-sn-glycero-3-phosphoethanolamine (n-C18:1) + ATP + Octadecenoate (n-C18:1) → AMP + Phosphatidylethanolamine (dioctadec-11-enoyl, n-C18:1) + Diphosphate  (cytosol)
   Genes: WP_028684583.1

112. 2-acyl-glycerophospho-glycerol acyltransferase (n-C18:1)
   2-Acyl-sn-glycero-3-phosphoglycerol (n-C18:1) + ATP + Octadecenoate (n-C18:1) → AMP + Phosphatidylglycerol (dioctadec-11-enoyl, n-C18:1) + Diphosphate  (cytosol)
   Genes: WP_028684583.1

113. Lysophospholipase L2 (2-acylglycerophosphoethanolamine, n-C12:0)
   2-Acyl-sn-glycero-3-phosphoethanolamine (n-C12:0) + H2O → Dodecanoate (n-C12:0) + Sn-Glycero-3-phosphoethanolamine + H+  (cytosol)
   Genes: WP_028685418.1

114. Glycerophosphodiester phosphodiesterase (Glycerophosphoethanolamine), EC 3.1.4.46
   Sn-Glycero-3-phosphoethanolamine + H2O → Ethanolamine + Glycerol 3-phosphate + H+  (cytosol)
   Genes: WP_028685285.1

115. Lysophospholipase L2 (2-acylglycerophosphoethanolamine, n-C14:0)
   2-Acyl-sn-glycero-3-phosphoethanolamine (n-C14:0) + H2O → Sn-Glycero-3-phosphoethanolamine + H+ + Tetradecanoate (n-C14:0)  (cytosol)
   Genes: WP_028685418.1

116. Lysophospholipase L2 (2-acylglycerophosphoethanolamine, n-C14:1)
   2-Acyl-sn-glycero-3-phosphoethanolamine (n-C14:1) + H2O → Sn-Glycero-3-phosphoethanolamine + H+ + Tetradecenoate (n-C14:1)  (cytosol)
   Genes: WP_028685418.1

117. Lysophospholipase L2 (2-acylglycerophosphoethanolamine, n-C16:0), EC 3.1.1.5
   2-Acyl-sn-glycero-3-phosphoethanolamine (n-C16:0) + H2O → Sn-Glycero-3-phosphoethanolamine + H+ + Hexadecanoate (n-C16:0)  (cytosol)
   Genes: WP_028685418.1

118. Lysophospholipase L2 (2-acylglycerophosphoethanolamine, n-C16:1)
   2-Acyl-sn-glycero-3-phosphoethanolamine (n-C16:1) + H2O → Sn-Glycero-3-phosphoethanolamine + H+ + Hexadecenoate (n-C16:1)  (cytosol)
   Genes: WP_028685418.1

119. Lysophospholipase L2 (2-acylglycerophosphoethanolamine, n-C18:0), EC 3.1.1.5
   2-Acyl-sn-glycero-3-phosphoethanolamine (n-C18:0) + H2O → Sn-Glycero-3-phosphoethanolamine + H+ + Octadecanoate (n-C18:0)  (cytosol)
   Genes: WP_028685418.1

120. Lysophospholipase L2 (2-acylglycerophosphoethanolamine, n-C18:1)
   2-Acyl-sn-glycero-3-phosphoethanolamine (n-C18:1) + H2O → Sn-Glycero-3-phosphoethanolamine + H+ + Octadecenoate (n-C18:1)  (cytosol)
   Genes: WP_028685418.1

121. Lysophospholipase L2 (2-acylglycerophosphoglycerol, n-C12:0)
   2-Acyl-sn-glycero-3-phosphoglycerol (n-C12:0) + H2O → Dodecanoate (n-C12:0) + Glycerophosphoglycerol + H+  (cytosol)
   Genes: WP_028685418.1

122. Glycerophosphodiester phosphodiesterase (Glycerophosphoglycerol), EC 3.1.4.46
   Glycerophosphoglycerol + H2O → Glycerol + Glycerol 3-phosphate + H+  (cytosol)
   Genes: WP_028685285.1

123. Lysophospholipase L2 (2-acylglycerophosphoglycerol, n-C14:0)
   2-Acyl-sn-glycero-3-phosphoglycerol (n-C14:0) + H2O → Glycerophosphoglycerol + H+ + Tetradecanoate (n-C14:0)  (cytosol)
   Genes: WP_028685418.1

124. Lysophospholipase L2 (2-acylglycerophosphoglycerol, n-C14:1)
   2-Acyl-sn-glycero-3-phosphoglycerol (n-C14:1) + H2O → Glycerophosphoglycerol + H+ + Tetradecenoate (n-C14:1)  (cytosol)
   Genes: WP_028685418.1

125. Lysophospholipase L2 (2-acylglycerophosphoglycerol, n-C16:0)
   2-Acyl-sn-glycero-3-phosphoglycerol (n-C16:0) + H2O → Glycerophosphoglycerol + H+ + Hexadecanoate (n-C16:0)  (cytosol)
   Genes: WP_028685418.1

126. Lysophospholipase L2 (2-acylglycerophosphoglycerol, n-C16:1)
   2-Acyl-sn-glycero-3-phosphoglycerol (n-C16:1) + H2O → Glycerophosphoglycerol + H+ + Hexadecenoate (n-C16:1)  (cytosol)
   Genes: WP_028685418.1

127. Lysophospholipase L2 (2-acylglycerophosphoglycerol, n-C18:0)
   2-Acyl-sn-glycero-3-phosphoglycerol (n-C18:0) + H2O → Glycerophosphoglycerol + H+ + Octadecanoate (n-C18:0)  (cytosol)
   Genes: WP_028685418.1

128. Lysophospholipase L2 (2-acylglycerophosphoglycerol, n-C18:1)
   2-Acyl-sn-glycero-3-phosphoglycerol (n-C18:1) + H2O → Glycerophosphoglycerol + H+ + Octadecenoate (n-C18:1)  (cytosol)
   Genes: WP_028685418.1

129. Phosphatidylglycerol phosphate phosphatase (periplasm, n-C14:0), EC 3.1.3.27
   H2O + Phosphatidylglycerophosphate (didodecanoyl, n-C12:0) → Phosphatidylglycerol (didodecanoyl, n-C12:0) + Phosphate  (periplasm)
   Genes: WP_084560727.1

130. Cardiolipin synthase (periplasmic, n-C12:0)
   2 Phosphatidylglycerol (didodecanoyl, n-C12:0) ⇌ Cardiolipin (tetradodecanoyl, n-C12:0) + Glycerol  (periplasm)
   Genes: WP_028685766.1

131. Cardiolipin hydrolase (periplasm, n-C12:0)
   Cardiolipin (tetradodecanoyl, n-C12:0) + H2O → H+ + 1,2-didodecanoyl-sn-glycerol 3-phosphate + Phosphatidylglycerol (didodecanoyl, n-C12:0)  (periplasm)

132. Phospholipase A1 (phosphatidate, n-C12:0) (periplasm), EC 3.1.1.32
   H2O + 1,2-didodecanoyl-sn-glycerol 3-phosphate → 2-dodecanoyl-sn-glycerol 3-phosphate + Dodecanoate (n-C12:0)  (periplasm)
   Genes: WP_028685421.1

133. Phospholipase A1 (phosphatidylglycerol, n-C12:0) (periplasm)
   H2O + Phosphatidylglycerol (didodecanoyl, n-C12:0) → 2-Acyl-sn-glycero-3-phosphoglycerol (n-C12:0) + Dodecanoate (n-C12:0) + H+  (periplasm)
   Genes: WP_028685421.1

134. Cardiolipin synthase (periplasmic, n-C14:0)
   2 Phosphatidylglycerol (ditetradecanoyl, n-C14:0) ⇌ Cardiolipin (tetratetradecanoyl, n-C14:0) + Glycerol  (periplasm)
   Genes: WP_028685766.1

135. Cardiolipin hydrolase (periplasm, n-C14:0)
   Cardiolipin (tetratetradecanoyl, n-C14:0) + H2O → H+ + 1,2-ditetradecanoyl-sn-glycerol 3-phosphate + Phosphatidylglycerol (ditetradecanoyl, n-C14:0)  (periplasm)

136. Phospholipase A1 (phosphatidate, n-C14:0) (periplasm), EC 3.1.1.32
   H2O + 1,2-ditetradecanoyl-sn-glycerol 3-phosphate → 2-tetradecanoyl-sn-glycerol 3-phosphate + Tetradecanoate (n-C14:0)  (periplasm)
   Genes: WP_028685421.1

137. Phospholipase A1 (phosphatidylglycerol, n-C14:0) (periplasm)
   H2O + Phosphatidylglycerol (ditetradecanoyl, n-C14:0) → 2-Acyl-sn-glycero-3-phosphoglycerol (n-C14:0) + H+ + Tetradecanoate (n-C14:0)  (periplasm)
   Genes: WP_028685421.1

138. Cardiolipin synthase (periplasmic, n-C14:1)
   2 Phosphatidylglycerol (ditetradec-7-enoyl, n-C14:1) ⇌ Cardiolipin (tetratetradec-7-enoyl, n-C14:1) + Glycerol  (periplasm)
   Genes: WP_028685766.1

139. Cardiolipin hydrolase (periplasm, n-C14:1)
   Cardiolipin (tetratetradec-7-enoyl, n-C14:1) + H2O → H+ + 1,2-ditetradec-7-enoyl-sn-glycerol 3-phosphate + Phosphatidylglycerol (ditetradec-7-enoyl, n-C14:1)  (periplasm)

140. Phospholipase A1 (phosphatidate, n-C14:1) (periplasm), EC 3.1.1.32
   H2O + 1,2-ditetradec-7-enoyl-sn-glycerol 3-phosphate → 2-tetradec-7-enoyl-sn-glycerol 3-phosphate + Tetradecenoate (n-C14:1)  (periplasm)
   Genes: WP_028685421.1

141. Phospholipase A1 (phosphatidylglycerol, n-C14:1) (periplasm)
   H2O + Phosphatidylglycerol (ditetradec-7-enoyl, n-C14:1) → 2-Acyl-sn-glycero-3-phosphoglycerol (n-C14:1) + H+ + Tetradecenoate (n-C14:1)  (periplasm)
   Genes: WP_028685421.1

142. Cardiolipin synthase (periplasmic, n-C16:0)
   2 Phosphatidylglycerol (dihexadecanoyl, n-C16:0) ⇌ Cardiolipin (tetrahexadecanoyl, n-C16:0) + Glycerol  (periplasm)
   Genes: WP_028685766.1

143. Cardiolipin hydrolase (periplasm, n-C16:0)
   Cardiolipin (tetrahexadecanoyl, n-C16:0) + H2O → H+ + 1,2-dihexadecanoyl-sn-glycerol 3-phosphate + Phosphatidylglycerol (dihexadecanoyl, n-C16:0)  (periplasm)

144. Phospholipase A1 (phosphatidate, n-C16:0) (periplasm), EC 3.1.1.32
   H2O + 1,2-dihexadecanoyl-sn-glycerol 3-phosphate → 2-hexadecanoyl-sn-glycerol 3-phosphate + Hexadecanoate (n-C16:0)  (periplasm)
   Genes: WP_028685421.1

145. Phospholipase A1 (phosphatidylglycerol, n-C16:0) (periplasm)
   H2O + Phosphatidylglycerol (dihexadecanoyl, n-C16:0) → 2-Acyl-sn-glycero-3-phosphoglycerol (n-C16:0) + H+ + Hexadecanoate (n-C16:0)  (periplasm)
   Genes: WP_028685421.1

146. Cardiolipin synthase (periplasmic, n-C16:1)
   2 Phosphatidylglycerol (dihexadec-9-enoyl, n-C16:1) ⇌ Cardiolipin (tetrahexadec-9-enoyl, n-C16:1) + Glycerol  (periplasm)
   Genes: WP_028685766.1

147. Cardiolipin hydrolase (periplasm, n-C16:1)
   Cardiolipin (tetrahexadec-9-enoyl, n-C16:1) + H2O → H+ + 1,2-dihexadec-9-enoyl-sn-glycerol 3-phosphate + Phosphatidylglycerol (dihexadec-9-enoyl, n-C16:1)  (periplasm)

148. Phosphatidate phosphatase (periplasmic, n-C16:1)
   H2O + 1,2-dihexadec-9-enoyl-sn-glycerol 3-phosphate → 1,2-Diacyl-sn-glycerol (dihexadec-9-enoyl, n-C16:1) + Phosphate  (periplasm)
   Genes: WP_084560727.1

149. Phospholipase A1 (phosphatidate, n-C16:1) (periplasm)
   H2O + 1,2-dihexadec-9-enoyl-sn-glycerol 3-phosphate → 2-hexadec-9-enoyl-sn-glycerol 3-phosphate + Hexadecenoate (n-C16:1)  (periplasm)
   Genes: WP_028685421.1

150. Phospholipase A1 (phosphatidylglycerol, n-C16:1) (periplasm)
   H2O + Phosphatidylglycerol (dihexadec-9-enoyl, n-C16:1) → 2-Acyl-sn-glycero-3-phosphoglycerol (n-C16:1) + H+ + Hexadecenoate (n-C16:1)  (periplasm)
   Genes: WP_028685421.1

151. Cardiolipin synthase (periplasmic, n-C18:0)
   2 Phosphatidylglycerol (dioctadecanoyl, n-C18:0) ⇌ Cardiolipin (tetraoctadecanoyl, n-C18:0) + Glycerol  (periplasm)
   Genes: WP_028685766.1

152. Cardiolipin hydrolase (periplasm, n-C18:0)
   Cardiolipin (tetraoctadecanoyl, n-C18:0) + H2O → H+ + 1,2-dioctadecanoyl-sn-glycerol 3-phosphate + Phosphatidylglycerol (dioctadecanoyl, n-C18:0)  (periplasm)

153. Phospholipase A1 (phosphatidate, n-C18:0) (periplasm), EC 3.1.1.32
   H2O + 1,2-dioctadecanoyl-sn-glycerol 3-phosphate → 2-octadecanoyl-sn-glycerol 3-phosphate + Octadecanoate (n-C18:0)  (periplasm)
   Genes: WP_028685421.1

154. Phospholipase A1 (phosphatidylglycerol, n-C18:0) (periplasm)
   H2O + Phosphatidylglycerol (dioctadecanoyl, n-C18:0) → 2-Acyl-sn-glycero-3-phosphoglycerol (n-C18:0) + H+ + Octadecanoate (n-C18:0)  (periplasm)
   Genes: WP_028685421.1

155. Cardiolipin synthase (periplasmic, n-C18:1)
   2 Phosphatidylglycerol (dioctadec-11-enoyl, n-C18:1) ⇌ Cardiolipin (tetraoctadec-11-enoyl, n-C18:1) + Glycerol  (periplasm)
   Genes: WP_028685766.1

156. Cardiolipin hydrolase (periplasm, n-C18:1)
   Cardiolipin (tetraoctadec-11-enoyl, n-C18:1) + H2O → H+ + 1,2-dioctadec-11-enoyl-sn-glycerol 3-phosphate + Phosphatidylglycerol (dioctadec-11-enoyl, n-C18:1)  (periplasm)

157. Phosphatidate phosphatase (periplasmic, n-C18:1)
   H2O + 1,2-dioctadec-11-enoyl-sn-glycerol 3-phosphate → 1,2-Diacyl-sn-glycerol (dioctadec-11-enoyl, n-C18:1) + Phosphate  (periplasm)
   Genes: WP_084560727.1

158. Phospholipase A1 (phosphatidate, n-C18:1) (periplasm)
   H2O + 1,2-dioctadec-11-enoyl-sn-glycerol 3-phosphate → 2-octadec-11-enoyl-sn-glycerol 3-phosphate + Octadecenoate (n-C18:1)  (periplasm)
   Genes: WP_028685421.1

159. Phospholipase A1 (phosphatidylglycerol, n-C18:1) (periplasm)
   H2O + Phosphatidylglycerol (dioctadec-11-enoyl, n-C18:1) → 2-Acyl-sn-glycero-3-phosphoglycerol (n-C18:1) + H+ + Octadecenoate (n-C18:1)  (periplasm)
   Genes: WP_028685421.1

160. Phosphatidylglycerol phosphate phosphatase (periplasm, n-C14:0)
   H2O + Phosphatidylglycerophosphate (ditetradecanoyl, n-C14:0) → Phosphatidylglycerol (ditetradecanoyl, n-C14:0) + Phosphate  (periplasm)
   Genes: WP_084560727.1

161. Phosphatidylglycerol phosphate phosphatase (periplasm, n-C14:1)
   H2O + Phosphatidylglycerophosphate (ditetradec-7-enoyl, n-C14:1) → Phosphatidylglycerol (ditetradec-7-enoyl, n-C14:1) + Phosphate  (periplasm)
   Genes: WP_084560727.1

162. Phosphatidylglycerol phosphate phosphatase (periplasm, n-C16:0), EC 3.1.3.27
   H2O + Phosphatidylglycerophosphate (dihexadecanoyl, n-C16:0) → Phosphatidylglycerol (dihexadecanoyl, n-C16:0) + Phosphate  (periplasm)
   Genes: WP_084560727.1

163. Phosphatidylglycerol phosphate phosphatase (periplasm, n-C16:1), EC 3.1.3.27
   H2O + Phosphatidylglycerophosphate (dihexadec-9-enoyl, n-C16:1) → Phosphatidylglycerol (dihexadec-9-enoyl, n-C16:1) + Phosphate  (periplasm)
   Genes: WP_084560727.1

164. Phosphatidylglycerol phosphate phosphatase (periplasm, n-C18:0), EC 3.1.3.27
   H2O + Phosphatidylglycerophosphate (dioctadecanoyl, n-C18:0) → Phosphatidylglycerol (dioctadecanoyl, n-C18:0) + Phosphate  (periplasm)
   Genes: WP_084560727.1

165. Phosphatidylglycerol phosphate phosphatase (periplasm, n-C18:1), EC 3.1.3.27
   H2O + Phosphatidylglycerophosphate (dioctadec-11-enoyl, n-C18:1) → Phosphatidylglycerol (dioctadec-11-enoyl, n-C18:1) + Phosphate  (periplasm)
   Genes: WP_084560727.1

166. Phospholipase A1 (phosphatidylethanolamine, n-C12:0) (periplasm)
   H2O + Phosphatidylethanolamine (didodecanoyl, n-C12:0) → 2-Acyl-sn-glycero-3-phosphoethanolamine (n-C12:0) + Dodecanoate (n-C12:0) + H+  (periplasm)
   Genes: WP_028685421.1

167. Phospholipase A1 (phosphatidylethanolamine, n-C14:0) (periplasm)
   H2O + Phosphatidylethanolamine (ditetradecanoyl, n-C14:0) → 2-Acyl-sn-glycero-3-phosphoethanolamine (n-C14:0) + H+ + Tetradecanoate (n-C14:0)  (periplasm)
   Genes: WP_028685421.1

168. Phospholipase A1 (phosphatidylethanolamine, n-C14:1) (periplasm)
   H2O + Phosphatidylethanolamine (ditetradec-7-enoyl, n-C14:1) → 2-Acyl-sn-glycero-3-phosphoethanolamine (n-C14:1) + H+ + Tetradecenoate (n-C14:1)  (periplasm)
   Genes: WP_028685421.1

169. Phospholipase A1 (phosphatidylethanolamine, n-C16:0) (periplasm), EC 3.1.1.32
   H2O + Phosphatidylethanolamine (dihexadecanoyl, n-C16:0) → 2-Acyl-sn-glycero-3-phosphoethanolamine (n-C16:0) + H+ + Hexadecanoate (n-C16:0)  (periplasm)
   Genes: WP_028685421.1

170. Phospholipase A1 (phosphatidylethanolamine, n-C16:1) (periplasm)
   H2O + Phosphatidylethanolamine (dihexadec-9enoyl, n-C16:1) → 2-Acyl-sn-glycero-3-phosphoethanolamine (n-C16:1) + H+ + Hexadecenoate (n-C16:1)  (periplasm)
   Genes: WP_028685421.1

171. Phospholipase A1 (phosphatidylethanolamine, n-C18:0) (periplasm), EC 3.1.1.32
   H2O + Phosphatidylethanolamine (dioctadecanoyl, n-C18:0) → 2-Acyl-sn-glycero-3-phosphoethanolamine (n-C18:0) + H+ + Octadecanoate (n-C18:0)  (periplasm)
   Genes: WP_028685421.1

172. Phospholipase A1 (phosphatidylethanolamine, n-C18:1) (periplasm)
   H2O + Phosphatidylethanolamine (dioctadec-11-enoyl, n-C18:1) → 2-Acyl-sn-glycero-3-phosphoethanolamine (n-C18:1) + H+ + Octadecenoate (n-C18:1)  (periplasm)
   Genes: WP_028685421.1

Subsystem: Glycerophospholipid metabolism